A KEGG organism pathway
Organism: Macrobrachium rosenbergii (giant freshwater prawn) (Eukaryotes > Animals > other Arthropods > Crustaceans)
Projected from a reference pathway through KEGG orthologs, so not all of it need apply to this organism.
Only part of this genome's gene assignments is listed here.

Reactions
  1-(1-Alkenyl)-sn-glycero-3-phosphocholine => sn-Glycero-3-phosphocholine. 1-(1-Alkenyl)-sn-glycero-3-phosphocholine + H2O <=> Aldehyde + sn-Glycero-3-phosphocholine (R02745, EC 3.3.2.2). Catalysed by alkenylglycerophosphocholine hydrolase: 136829554, 136837518.
  sn-Glycero-3-phosphoethanolamine => 1-(1-Alkenyl)-sn-glycero-3-phosphoethanolamine. 1-(1-Alkenyl)-sn-glycero-3-phosphoethanolamine + H2O <=> Aldehyde + sn-Glycero-3-phosphoethanolamine (R03415, EC 3.3.2.2). Catalysed by alkenylglycerophosphocholine hydrolase: 136829554, 136837518.
  O-1-Alk-1-enyl-2-acyl-sn-glycero-3-phosphoethanolamine => 1-(1-Alkenyl)-sn-glycero-3-phosphoethanolamine. O-1-Alk-1-enyl-2-acyl-sn-glycero-3-phosphoethanolamine + H2O <=> 1-(1-Alkenyl)-sn-glycero-3-phosphoethanolamine + Carboxylate (R07379, EC 3.1.1.4). Catalysed by secretory phospholipase A2: 136834878, 136835282, 136838512, 136846752, 136855715; cytosolic phospholipase A2: 136843192; calcium-independent phospholipase A2: 136848126, 136856350.
  1-(1-Alkenyl)-sn-glycero-3-phosphoethanolamine => 1-(1-Alkenyl)-sn-glycerol. 1-(1-Alkenyl)-sn-glycero-3-phosphoethanolamine + H2O <=> 1-(1-Alkenyl)-sn-glycerol + Ethanolamine phosphate (R07380, EC 3.1.4.-). Catalysed by ectonucleotide pyrophosphatase/phosphodiesterase family member 6: 136843619.
  1-(1-Alkenyl)-sn-glycero-3-phosphoethanolamine => 1-(1-Alkenyl)-sn-glycero-3-phosphate. 1-(1-Alkenyl)-sn-glycero-3-phosphoethanolamine + H2O <=> 1-(1-Alkenyl)-sn-glycero-3-phosphate + Ethanolamine (R07388, EC 3.1.4.39). Catalysed by lysophospholipase D: 136846767.
  O-1-Alk-1-enyl-2-acyl-sn-glycero-3-phosphoethanolamine <=> 1-Alkenyl-2-acylglycerol. O-1-Alk-1-enyl-2-acyl-sn-glycero-3-phosphoethanolamine + CMP <=> 1-Alkenyl-2-acylglycerol + CDP-ethanolamine (R07384, EC 2.7.8.1). Catalysed by ethanolaminephosphotransferase: 136836569, bbc (136848746).
  O-1-Alk-1-enyl-2-acyl-sn-glycero-3-phosphoethanolamine => 2-Acyl-1-(1-alkenyl)-sn-glycero-3-phosphate. O-1-Alk-1-enyl-2-acyl-sn-glycero-3-phosphoethanolamine + H2O <=> 2-Acyl-1-(1-alkenyl)-sn-glycero-3-phosphate + Ethanolamine (R07385, EC 3.1.4.4). Catalysed by phospholipase D1/2: 136825758, 136825759, 136854203; phospholipase D3/4: 136835009.
  2-Acetyl-1-alkyl-sn-glycero-3-phosphocholine => 1-Organyl-2-lyso-sn-glycero-3-phosphocholine. 2-Acetyl-1-alkyl-sn-glycero-3-phosphocholine + H2O <=> 1-Organyl-2-lyso-sn-glycero-3-phosphocholine + Acetate (R04452, EC 3.1.1.47). Catalysed by platelet-activating factor acetylhydrolase: 136828050, 136840229; platelet-activating factor acetylhydrolase IB subunit alpha: Lis-1 (136841554); platelet-activating factor acetylhydrolase IB subunit beta/gamma: Paf-AHalpha (136830775).
  1-Organyl-2-lyso-sn-glycero-3-phosphocholine => 2-Acetyl-1-alkyl-sn-glycero-3-phosphocholine. Acetyl-CoA + 1-Organyl-2-lyso-sn-glycero-3-phosphocholine <=> CoA + 2-Acetyl-1-alkyl-sn-glycero-3-phosphocholine (R03437, EC 2.3.1.67). Catalysed by lysophosphatidylcholine acyltransferase / lyso-PAF acetyltransferase: LPCAT (136852562).
  1-Organyl-2-lyso-sn-glycero-3-phosphocholine => 1-Radyl-2-acyl-sn-glycero-3-phosphocholine. Acyl-CoA + 1-Organyl-2-lyso-sn-glycero-3-phosphocholine <=> CoA + 1-Radyl-2-acyl-sn-glycero-3-phosphocholine (R03438, EC 2.3.1.23). Catalysed by lysophosphatidylcholine acyltransferase / lyso-PAF acetyltransferase: LPCAT.
  1-Radyl-2-acyl-sn-glycero-3-phosphocholine => 1-Organyl-2-lyso-sn-glycero-3-phosphocholine. 1-Radyl-2-acyl-sn-glycero-3-phosphocholine + H2O <=> 1-Organyl-2-lyso-sn-glycero-3-phosphocholine + Carboxylate (R07387, EC 3.1.1.4). Catalysed by secretory phospholipase A2: 136834878, 136835282, 136838512, 136846752, 136855715; cytosolic phospholipase A2: 136843192; calcium-independent phospholipase A2: 136848126, 136856350.
  2-Acyl-1-alkyl-sn-glycero-3-phosphate => 1-Alkyl-2-acylglycerol. 2-Acyl-1-alkyl-sn-glycero-3-phosphate + H2O <=> 1-Alkyl-2-acylglycerol + Orthophosphate (R04162, EC 3.1.3.4). Catalysed by phospholipid phosphatase: wun (136843113), 136854151, 136854153.
  1-Alkyl-2-acylglycerol => 1-Alkyl-2-acylglycerophosphoethanolamine. CDP-ethanolamine + 1-Alkyl-2-acylglycerol <=> CMP + 1-Alkyl-2-acylglycerophosphoethanolamine (R06364, EC 2.7.8.1). Catalysed by ethanolaminephosphotransferase: 136836569, bbc.
  1-Alkyl-2-acylglycerophosphoethanolamine => O-1-Alk-1-enyl-2-acyl-sn-glycero-3-phosphoethanolamine. 1-Alkyl-2-acylglycerophosphoethanolamine + 2 Ferrocytochrome b5 + Oxygen + 2 H+ <=> O-1-Alk-1-enyl-2-acyl-sn-glycero-3-phosphoethanolamine + 2 Ferricytochrome b5 + 2 H2O (R04571, EC 1.14.19.77). Catalysed by plasmanylethanolamine desaturase: Kua (136834396).
  Galactosyl-1-alkyl-2-acylglycerol => Seminolipid. 3'-Phosphoadenylyl sulfate + Galactosyl-1-alkyl-2-acylglycerol <=> Adenosine 3',5'-bisphosphate + Seminolipid (R10805, EC 2.8.2.11). Catalysed by galactosylceramide sulfotransferase: 136826091, 136826300, 136838358, 136838859, 136849160.
  Acylglycerone phosphate => O-Alkylglycerone phosphate. Acylglycerone phosphate + Long-chain alcohol <=> O-Alkylglycerone phosphate + Long-chain acid anion (R04311, EC 2.5.1.26). Catalysed by alkyldihydroxyacetonephosphate synthase: Agps (136852574).

Name of this pathway: Ether lipid metabolism - Macrobrachium rosenbergii (giant freshwater prawn)
KEGG pathway mrj00565
Class: Metabolism > Lipid metabolism
